Histidine metabolism in Rhodopirellula maiorica SM1
Subsystem of EMBL GEMs Rhodopirellula maiorica SM1, a genome-scale metabolic model of Rhodopirellula maiorica SM1. It holds 10 reactions and 11 genes.
The model file names no subsystems; reactions are grouped by the subsystem or pathway that their identifiers have in BiGG, VMH, KEGG or MetaCyc, so a group may be only a fragment of its pathway.

1. Phosphoribosylpyrophosphate synthetase (PRPPS), EC 2.7.6.1
   ATP + Alpha-D-Ribose 5-phosphate <-> AMP + H+ + 5-Phospho-alpha-D-ribose 1-diphosphate  (cytosol)
   Genes: WP_052031693.1

2. ATP phosphoribosyltransferase (ATPPRT), EC 2.4.2.17
   ATP + 5-Phospho-alpha-D-ribose 1-diphosphate -> Diphosphate + 1-(5-Phosphoribosyl)-ATP  (cytosol)
   Genes: WP_008700280.1

3. Phosphoribosyl-ATP pyrophosphatase (PRATPP), EC 3.6.1.31
   H2O + 1-(5-Phosphoribosyl)-ATP -> H+ + Diphosphate + 1-(5-Phosphoribosyl)-AMP  (cytosol)
   Genes: WP_008700278.1

4. Phosphoribosyl-AMP cyclohydrolase (PRAMPC), EC 3.5.4.19
   H2O + 1-(5-Phosphoribosyl)-AMP -> 1-(5-Phosphoribosyl)-5-[(5-phosphoribosylamino)methylideneamino]imidazole-4-carboxamide  (cytosol)
   Genes: WP_008708122.1

5. 1-(5-phosphoribosyl)-5-[(5-phosphoribosylamino)methylideneamino)imidazole-4-carboxamide isomerase (PRMICI), EC 5.3.1.16
   1-(5-Phosphoribosyl)-5-[(5-phosphoribosylamino)methylideneamino]imidazole-4-carboxamide <-> 5-[(5-phospho-1-deoxyribulos-1-ylamino)methylideneamino]-1-(5-phosphoribosyl)imidazole-4-carboxamide  (cytosol)
   Genes: WP_008693816.1

6. Imidazole-glycerol-3-phosphate synthase (IG3PS), EC 4.1.3.-
   L-Glutamine + 5-[(5-phospho-1-deoxyribulos-1-ylamino)methylideneamino]-1-(5-phosphoribosyl)imidazole-4-carboxamide -> 5-Amino-1-(5-Phospho-D-ribosyl)imidazole-4-carboxamide + D-erythro-1-(Imidazol-4-yl)glycerol 3-phosphate + L-Glutamate + H+  (cytosol)
   Genes: WP_008693210.1 or (WP_008693210.1 and WP_008694912.1)

7. Imidazoleglycerol-phosphate dehydratase (IGPDH), EC 4.2.1.19
   D-erythro-1-(Imidazol-4-yl)glycerol 3-phosphate -> H2O + 3-(Imidazol-4-yl)-2-oxopropyl phosphate  (cytosol)
   Genes: WP_008707833.1

8. Histidinol-phosphate transaminase (HSTPT), EC 2.6.1.9
   L-Glutamate + 3-(Imidazol-4-yl)-2-oxopropyl phosphate -> 2-Oxoglutarate + L-Histidinol phosphate  (cytosol)

9. Histidinol-phosphatase (HISTP), EC 3.1.3.15
   H2O + L-Histidinol phosphate -> L-Histidinol + Phosphate  (cytosol)
   Genes: WP_008698363.1 or WP_040763876.1

10. Histidinol dehydrogenase (HISTD), EC 1.1.1.23
   H2O + L-Histidinol + 2 Nicotinamide adenine dinucleotide -> 3 H+ + L-Histidine + 2 Nicotinamide adenine dinucleotide - reduced  (cytosol)
   Genes: WP_040765912.1

Genes: WP_008700280.1, WP_040765912.1, WP_008698363.1, WP_040763876.1, WP_008693210.1, WP_008694912.1, WP_008707833.1, WP_008708122.1, WP_008700278.1, WP_008693816.1, WP_052031693.1